Cytoskeleton organisation > microfilament network > actin-membrane compartment interaction > NET-type actin-membrane nexus protein families > actin-binding protein (NET2)
Lactuca sativa, MapMan bin assignment (PLAZA 5.0)

Identifier: 20.2.5.1.2
Parent bin: Cytoskeleton organisation > microfilament network > actin-membrane compartment interaction > NET-type actin-membrane nexus protein families

Genes assigned to this bin (2):
- Lsat_1_v5_gn_4_143380
- Lsat_1_v5_gn_2_70341
